MapMan bin: Solute transport > carrier-mediated transport > CPA superfamily
Species: Phyllostachys edulis
Database: MapMan bin assignment (PLAZA 5.0)
Identifier: 24.2.8
Parent bin: Solute transport > carrier-mediated transport
Child terms with annotated genes: Solute transport > carrier-mediated transport > CPA superfamily > CPA-1 family (13); Solute transport > carrier-mediated transport > CPA superfamily > CPA-2 family (29)

Solute transport > carrier-mediated transport > CPA superfamily > CPA-1 family (13):
PH02Gene07541, PH02Gene17688, PH02Gene21802, PH02Gene23745, PH02Gene33022, PH02Gene33193, PH02Gene40685, PH02Gene42263, PH02Gene43294, PH02Gene44874, PH02Gene45119, PH02Gene47256, PH02Gene51103

Solute transport > carrier-mediated transport > CPA superfamily > CPA-2 family (29):
PH02Gene00283, PH02Gene00863, PH02Gene02419, PH02Gene03399, PH02Gene03438, PH02Gene03716, PH02Gene05555, PH02Gene07579, PH02Gene07588, PH02Gene16132, PH02Gene18293, PH02Gene19217, PH02Gene19866, PH02Gene20493, PH02Gene21497, PH02Gene23681, PH02Gene30141, PH02Gene30916, PH02Gene32954, PH02Gene33181, PH02Gene37260, PH02Gene37693, PH02Gene38266, PH02Gene38838, PH02Gene42543,
PH02Gene43998, PH02Gene49757, PH02Gene50370, PH02Gene50499
